Organism: Campylobacter mucosalis CCUG 21559. Proteins placed by automatic annotation (unreviewed entries).

Member: tRNA (guanine(46)-N(7))-methyltransferase (EC 2.1.1.33). Genes: trmI (CMUC_1771, A0A6G5QIK6)
  guanosine(46) in tRNA + S-adenosyl-L-methionine = N(7)-methylguanosine(46) in tRNA + S-adenosyl-L-homocysteine [RHEA:42708]

Pathway: N(7)-methylguanine-tRNA biosynthesis (trna modification) in Campylobacter mucosalis CCUG 21559.
